acetaldehyde biosynthesis I

Organism: Theobroma cacao
Source: CocoaCyc enzyme list, placed on PMN pathways by enzyme name (computationally predicted pathway/genome database)

Reactions in order:
1. ethanol + NAD+ <=> acetaldehyde + NADH + H+ (EC 1.1.1.1; ALCOHOL-DEHYDROG-RXN)
   enzyme: alcohol dehydrogenase, encoded by Thecc.08G143800, Thecc.01G247500, Thecc.01G128600, Thecc.08G055300, Thecc.01G128800, Thecc.01G230000, Thecc.05G222100, Thecc.08G144200, Thecc.05G221900, Thecc.03G218500, Thecc.05G196900, Thecc.08G103200, Thecc.08G144400, Thecc.04G077200

Genes (14): Thecc.08G143800, Thecc.01G247500, Thecc.01G128600, Thecc.08G055300, Thecc.01G128800, Thecc.01G230000, Thecc.05G222100, Thecc.08G144200, Thecc.05G221900, Thecc.03G218500, Thecc.05G196900, Thecc.08G103200, Thecc.08G144400, Thecc.04G077200

Identifier: PWY-6333
Synonyms: anoxic acetaldehyde biosynthesis; flooding related acetaldehyde biosynthesis
Pathway class: Acetaldehyde Biosynthesis
Linked pathways: pyruvate -> glycolysis I (from glucose 6-phosphate)
Evidence in the reference record: experimental
References: PMID 12857811

Summary (from the reference record of this pathway):
Acetaldehyde is one of the products that are released by plants into the atmosphere. This compound is reactive and of immense interest to atmospheric chemists, who are not able to account for large amounts of biogenic acetaldehyde [PMID 19538397]. This pathway describes the biosynthesis of acetaldehyde under flooding conditions. Under these conditions acetaldehyde is primarily emmited from the roots. One source of acetaldehyde is ethanol, which is produced under anoxic conditions. The ethanol is reduced to acetaldehyde by alcohol dehydrogenase enzymes. Another source for acetaldehyde is pyruvate. The roots use glycosis as the main source of ATP under flooding, resulting in pyruvate formation. The pyruvate is decarboxylated by the pyruvate decarboxylase (PDC) to form acetaldehyde. Pyruvic decarboxylase (PDC) is essential for the survival of plants under anaerobic conditions [PMID 8806407]. Sequence comparison of cis-regulating signals of acetaldehyde dehydrogenase (adh) from different species such as Nicotiana tabacum, Pisum sativum and Zea mays showed that a short stretch of the promoter region may be involved in the anaerobic regulation of plant adh genes [PMID 3309331].
